L-threonine degradation via oxydo-reductase pathway in Polaribacter vadi

Class: Amino-acid degradation. Proteins placed by automatic annotation (unreviewed entries).

Sub-pathway: glycine from L-threonine
Step 2 of 2: glycine C-acetyltransferase (EC 2.3.1.29). Genes: kbl (LPB3_13385, A0A1B8TUG8)
  glycine + acetyl-CoA = (2S)-2-amino-3-oxobutanoate + CoA [RHEA:20736]
